KBase model GCF_000009705.1: Carotenoid biosynthesis
Organism: Nostoc sp. PCC 7120 = FACHB-418
3 reactions and 1 gene.
The model file names no subsystems; reactions are grouped by the subsystem or pathway that their identifiers have in BiGG, VMH, KEGG or MetaCyc, so a group may be only a fragment of its pathway.

1. Geranylgeranyl-diphosphate:geranylgeranyl-diphosphate geranylgeranyltransferase, EC 2.5.1.32, 2.5.1.99
   2 Geranylgeranyl diphosphate -> PPi + H+ + Prephytoene diphosphate  (cytosol)
   Genes: PCC7120DELTA_RS10940

2. prephytoene diphosphate:geranylgeranyl-diphosphate geranylgeranyltransferase, EC 2.5.1.32
   Prephytoene diphosphate -> PPi + H+ + 15-cis-Phytoene  (cytosol)
   Genes: PCC7120DELTA_RS10940

3. prephytoene diphosphate:geranylgeranyl-diphosphate geranylgeranyltransferase, EC 2.5.1.32
   Prephytoene diphosphate -> PPi + H+ + Phytoene  (cytosol)
   Genes: PCC7120DELTA_RS10940